Oxidative phosphorylation in Methylomonas koyamae

Class: Energy metabolism. Proteins placed by automatic annotation (unreviewed entries).

Member: cytochrome-c oxidase (EC 7.1.1.9). Genes: A1355_10115 (A0A177ND24)
  4 Fe(II)-[cytochrome c] + O2 + 8 H(+)(in) = 4 Fe(III)-[cytochrome c] + 2 H2O + 4 H(+)(out) [RHEA:11436]
